Organism: Arabidopsis thaliana
Source: MapMan bin assignment (PLAZA 5.0)

Genes assigned to this bin (12):
AHA10, AT4G11730, HA1, HA11, HA2, HA3, HA4, HA5, HA6, HA7, HA8, HA9

MapMan bin: Solute transport > primary active transport > P-type ATPase superfamily > P3 family > P3A-type proton-translocating ATPase (AHA)
Identifier: 24.1.2.3.1
Parent bin: Solute transport > primary active transport > P-type ATPase superfamily > P3 family
